Fructose and mannose metabolism in Desulfovibrio hydrothermalis AM13 DSM 14728
Subsystem of EMBL GEMs Desulfovibrio hydrothermalis AM13 DSM 14728, a genome-scale metabolic model of Desulfovibrio hydrothermalis AM13 DSM 14728. It holds 3 reactions and 3 genes.
The model file names no subsystems; reactions are grouped by the subsystem or pathway that their identifiers have in BiGG, VMH, KEGG or MetaCyc, so a group may be only a fragment of its pathway.

1. D Fructose 1 phosphate D glyceraldehyde 3 phosphate lyase, EC 4.1.2.13
   D-Fructose 1-phosphate <=> Dihydroxyacetone phosphate + D-Glyceraldehyde  (cytosol)
   Genes: WP_015336428.1

2. Mannose 1 phosphate guanylyltransferase, EC 2.7.7.13
   GTP + H+ + D-Mannose 1-phosphate => GDP-D-mannose + Diphosphate  (cytosol)
   Genes: WP_015335831.1

3. D sorbitol dehydrogenase  D fructose producing, EC 1.1.1.15
   NAD+ + D-Sorbitol => D-Fructose + H+ + NADH  (cytosol)
   Genes: WP_027177224.1